EMBL GEMs Aliterella atlantica CENA595: Membrane Metabolism
Organism: Aliterella atlantica CENA595
4 reactions and 2 genes.
The model file names no subsystems; reactions are grouped by the subsystem or pathway that their identifiers have in BiGG, VMH, KEGG or MetaCyc, so a group may be only a fragment of its pathway.

- 5 L Glutamyl L alanine → L-Alanine + 5-Oxoproline in the cytosol. GGLUCT2, no gene assigned.
- ATP + CoA + Phthiocerol precursor → AMP + Diphosphate + Phthiocerol precursor bound coenzyme A in the cytosol. FACOALPREPH, encoded by WP_045057178.1.
- Acyl carrier protein + Phthiocerol precursor bound coenzyme A ⇌ CoA + Phthiocerol precursor bound ACP in the cytosol. PREPTTA, no gene assigned.
- H2O + Phthiocerol precursor bound ACP → Acyl carrier protein + H+ + Phthiocerol precursor in the cytosol. PREPHACPH, encoded by WP_045055916.1.

Genes: WP_045057178.1, WP_045055916.1